MapMan bin: Protein modification > glycosylation > N-linked glycosylation > dolichol-phosphate-linked oligosaccharide precursor assembly > alpha-1,3/1,6-mannosyltransferase *(ALG2)
Species: Solanum tuberosum
Database: MapMan bin assignment (Mercator4 v7, UniTato)
Identifier: 18.1.1.4.4
Parent bin: Protein modification > glycosylation > N-linked glycosylation > dolichol-phosphate-linked oligosaccharide precursor assembly

Genes assigned to this bin (1):
- Soltu.DM.06G032800
